# Cobalamin transport and metabolism - Oceanicoccus sagamiensis
KEGG pathway osg04980
Organism: Oceanicoccus sagamiensis (Prokaryotes > Bacteria > other Gammaproteobacteria > Oceanicoccus)
Genes are placed on KEGG's reference pathway by orthology. The organism may not use every step.
Class: Organismal Systems > Digestive system

## Interactions and regulation (reference wiring, genes placed by orthology)
- Key: -> activation, -| inhibition, => induced expression, =| repressed expression, --- binding, -+- dissociation, ..> indirect effect, -/- lost interaction, ... state change.
- Cobamide coenzyme -> BST96_19450 [MUT]
- Cobamide coenzyme --- BST96_19445 [MMAA]
- BST96_19445 [MMAA] --- BST96_19450 [MUT]

## Genes
- BST96_19445: ATPase/protein kinase [K07588; EC 3.6.5.-]
- BST96_19450: methylmalonyl-CoA mutase [K01847; EC 5.4.99.2]
- BST96_16465: methionine synthase [K00548; EC 2.1.1.13]
